Glycolysis/gluconeogenesis in Bacillus megaterium NCT 2
Subsystem of AGORA2 Bacillus megaterium NCT 2, a genome-scale metabolic model of Bacillus megaterium NCT 2, version 2.01. It holds 35 reactions and 46 genes.

1. 6-phospho-beta-glucosidase, EC 3.2.1.86
   Water + Salicin 6-phosphate → 2-(Hydroxymethyl)phenol + D-Glucose 6-phosphate  (cytosol)
   Genes: OEA_RS10745 or OEA_RS22975 or OEA_RS24225
   MetaNetX MNXR68225

2. alpha-D-Glucose 6-phosphate ketol-isomerase, EC 5.3.1.9
   D-Glucose 6-phosphate ⇌ beta-D-glucose 6-phosphate  (cytosol)
   Genes: OEA_RS03190
   MetaNetX MNXR69084

3. beta-D-Glucose 6-phosphate ketol-isomerase, EC 5.3.1.9
   beta-D-glucose 6-phosphate ⇌ D-Fructose 6-phosphate  (cytosol)
   Genes: OEA_RS03190
   MetaNetX MNXR82946

4. Phosphofructokinase, EC 2.7.1.11
   ATP + D-Fructose 6-phosphate → ADP + D-Fructose 1,6-bisphosphate + proton  (cytosol)
   Genes: 1138452.3.3523_22.peg
   MetaNetX MNXR102507

5. Fructose-Bisphosphate Aldolase, EC 4.1.2.13
   D-Fructose 1,6-bisphosphate ⇌ Dihydroxyacetone phosphate + Glyceraldehyde 3-phosphate  (cytosol)
   Genes: 1138452.3.4703_5.peg
   Rhea 14732; KEGG R01068; MetaNetX MNXR99459

6. Triose-Phosphate Isomerase, EC 5.3.1.1
   Dihydroxyacetone phosphate ⇌ Glyceraldehyde 3-phosphate  (cytosol)
   Genes: 1138452.3.4574_45.peg
   KEGG R01015; MetaNetX MNXR104918

7. glyceraldehyde-3-phosphate dehydrogenase (NADP+) irreversible
   Glyceraldehyde 3-phosphate + Water + Nicotinamide adenine dinucleotide phosphate → 3-Phospho-D-glycerate + 2 proton + Nicotinamide adenine dinucleotide phosphate - reduced  (cytosol)
   Genes: OEA_RS18695

8. Phosphoglycerate Kinase, EC 2.7.2.3
   3-Phospho-D-glycerate + ATP ⇌ 3-Phospho-D-glyceroyl phosphate + ADP  (cytosol)
   Genes: 1138452.3.4575_30.peg
   Rhea 14804; KEGG R01512; MetaNetX MNXR102538

9. Glyceraldehyde-3-Phosphate Dehydrogenase, EC 1.2.1.12, 1.2.1.59
   Glyceraldehyde 3-phosphate + Nicotinamide adenine dinucleotide + hydrogenphosphate ⇌ 3-Phospho-D-glyceroyl phosphate + proton + Nicotinamide adenine dinucleotide - reduced  (cytosol)
   Rhea 10303; KEGG R01061; MetaNetX MNXR100040

10. D-Glyceraldehyde-3-phosphate:NADP+ oxidoreductase(phosphorylating), EC 1.2.1.13, 1.2.1.59
   Glyceraldehyde 3-phosphate + Nicotinamide adenine dinucleotide phosphate + hydrogenphosphate ⇌ 3-Phospho-D-glyceroyl phosphate + proton + Nicotinamide adenine dinucleotide phosphate - reduced  (cytosol)
   Genes: 1138452.3.1568_12.peg or 1138452.3.4298_15.peg
   MetaNetX MNXR50925

11. Phosphoglycerate Mutase, EC 5.4.2.1, 5.4.2.11, 5.4.2.12
   D-Glycerate 2-phosphate ⇌ 3-Phospho-D-glycerate  (cytosol)
   Genes: 1138452.3.483_33.peg
   Rhea 15904; KEGG R01518; MetaNetX MNXR102547

12. Fructose-Bisphosphatase, EC 3.1.3.11
   D-Fructose 1,6-bisphosphate + Water → D-Fructose 6-phosphate + hydrogenphosphate  (cytosol)
   Genes: 1138452.3.5415_9.peg
   MetaNetX MNXR99465

13. Glucose-6-Phosphate Isomerase, EC 5.3.1.9
   D-Glucose 6-phosphate ⇌ D-Fructose 6-phosphate  (cytosol)
   Genes: 1138452.3.4456_27.peg
   MetaNetX MNXR102535

14. phosphoglucomutase, EC 5.4.2.2
   beta D-Glucose 1-phosphate ⇌ beta-D-glucose 6-phosphate  (cytosol)
   Genes: OEA_RS01760
   MetaNetX MNXR6562

15. Phosphoglucomutase, EC 5.4.2.2, 5.4.2.5, 5.4.2.8
   D-Glucose 1-phosphate ⇌ D-Glucose 6-phosphate  (cytosol)
   KEGG R08639; MetaNetX MNXR102548

16. Salicin 6 phosphate glucohydrolase, EC 3.2.1.86
   Water + Salicin 6-phosphate → 2-(Hydroxymethyl)phenol + beta-D-glucose 6-phosphate  (cytosol)
   Genes: OEA_RS10745 or OEA_RS22975 or OEA_RS24225
   MetaNetX MNXR54928

17. Arbutin 6-phosphate glucohydrolase, EC 3.2.1.86
   Arbutin 6-phosphate + Water → D-Glucose 6-phosphate + Hydroquinone  (cytosol)
   Genes: OEA_RS24225 or OEA_RS22975 or OEA_RS10745
   MetaNetX MNXR80352

18. Arbutin 6-phosphate glucohydrolase, EC 3.2.1.86
   Arbutin 6-phosphate + Water → beta-D-glucose 6-phosphate + Hydroquinone  (cytosol)
   Genes: OEA_RS22975 or OEA_RS24225 or OEA_RS10745
   MetaNetX MNXR79708

19. alcohol dehydrogenase (ethanol), EC 1.1.1.1, 1.1.1.71
   Ethanol + Nicotinamide adenine dinucleotide ⇌ Acetaldehyde + proton + Nicotinamide adenine dinucleotide - reduced  (cytosol)
   Genes: OEA_RS13410 or OEA_RS14505 or OEA_RS28830 or OEA_RS25500 or OEA_RS19885 or OEA_RS26955 or OEA_RS13775 or OEA_RS10310 or OEA_RS09150
   Rhea 25293; KEGG R00754; MetaNetX MNXR95725

20. Aldehyde Dehydrogenase (Acetaldehyde, NAD), EC 1.2.1.3, 1.2.1.5
   Acetaldehyde + Water + Nicotinamide adenine dinucleotide → Acetate + 2 proton + Nicotinamide adenine dinucleotide - reduced  (cytosol)
   Genes: OEA_RS10655 or OEA_RS17410 or OEA_RS09385 or OEA_RS20360 or OEA_RS17950 or OEA_RS16820
   Rhea 25297; KEGG R00710; MetaNetX MNXR95749

21. Acetyl Coenzyme A Synthetase, EC 6.2.1.1
   Acetate + ATP + Coenzyme A → Acetyl-CoA + AMP + Diphosphate  (cytosol)
   Genes: OEA_RS03825
   Rhea 23179; KEGG R00235; MetaNetX MNXR95413

22. pyruvate dehydrogenase (dihydrolipoamide) reversible, EC 2.3.1.12
   S-Acetyldihydrolipoamide + Coenzyme A ⇌ Acetyl-CoA + dihydrolipoamide  (cytosol)
   Genes: OEA_RS21395 or OEA_RS18555
   MetaNetX MNXR55828

23. pyruvate dehydrogenase (dihydrolipoamide dehydrogenase), EC 1.8.1.4
   dihydrolipoamide + Nicotinamide adenine dinucleotide → proton + lipoamide + Nicotinamide adenine dinucleotide - reduced  (cytosol)
   Genes: OEA_RS05665 or OEA_RS21390 or OEA_RS18550
   MetaNetX MNXR55548

24. aldehyde dehydrogenase D glyceraldehyde NAD
   D-Glyceraldehyde + Water + Nicotinamide adenine dinucleotide → D-glycerate + 2 proton + Nicotinamide adenine dinucleotide - reduced  (cytosol)
   Genes: OEA_RS17950 or OEA_RS16820 or OEA_RS10655 or OEA_RS20360 or OEA_RS09385 or OEA_RS17410

25. 6-phospho-beta-glucosidase, EC 3.2.1.86
   6-Phospho-beta-D-glucosyl-(1,4)-D-glucose + Water → D-Glucose 6-phosphate + D-glucose  (cytosol)
   Genes: OEA_RS10745 or OEA_RS22975 or OEA_RS24225
   MetaNetX MNXR93692

26. aldose 1-epimerase (glucose), reversible, EC 5.1.3.3
   beta D-glucose ⇌ D-glucose  (cytosol)
   Genes: OEA_RS18665
   MetaNetX MNXR93728

27. Hexokinase (D-Glucose:ATP), EC 2.7.1.1, 2.7.1.2
   ATP + D-glucose → ADP + D-Glucose 6-phosphate + proton  (cytosol)
   Genes: OEA_RS05360
   Rhea 17828; KEGG R00299; MetaNetX MNXR100612

28. Enolase, EC 4.2.1.11
   D-Glycerate 2-phosphate ⇌ Water + Phosphoenolpyruvate  (cytosol)
   Genes: 1138452.3.4572_3.peg
   Rhea 10167; KEGG R00658; MetaNetX MNXR97932

29. Pyruvate Kinase, EC 2.7.1.40
   ADP + proton + Phosphoenolpyruvate → ATP + Pyruvate  (cytosol)
   Genes: 1138452.3.4313_36.peg
   Rhea 18160; KEGG R00200; MetaNetX MNXR103371

30. L-Lactate Dehydrogenase, EC 1.1.1.27
   L-lactate + Nicotinamide adenine dinucleotide ⇌ proton + Nicotinamide adenine dinucleotide - reduced + Pyruvate  (cytosol)
   Genes: OEA_RS25490
   Rhea 23447; KEGG R00703; MetaNetX MNXR101040

31. phosphoenolpyruvate synthase, EC 2.7.9.2
   ATP + Water + Pyruvate → AMP + 2 proton + Phosphoenolpyruvate + hydrogenphosphate  (cytosol)
   Genes: OEA_RS18760
   MetaNetX MNXR4414

32. fructose-1-phosphate kinase, EC 2.7.1.56
   ATP + D-Fructose 1-phosphate → ADP + D-Fructose 1,6-bisphosphate + proton  (cytosol)
   Genes: OEA_RS17455 and unknown gene
   MetaNetX MNXR2301

33. glucose-1-phosphate adenylyltransferase, EC 2.7.7.27
   ATP + D-Glucose 1-phosphate + proton → ADP alpha-D-glucoside(2-) + Diphosphate  (cytosol)
   Genes: OEA_RS03395 and OEA_RS03390
   MetaNetX MNXR33815

34. ATPD-glucose 6-phosphotransferase, EC 2.7.1.1
   ATP + beta D-glucose → ADP + beta-D-glucose 6-phosphate + proton  (cytosol)
   Genes: OEA_RS05360
   MetaNetX MNXR5673

35. Phosphofructokinase, EC 2.7.1.11
   ATP + D-Tagatose 6-phosphate → ADP + proton + D-Tagatose 1,6-biphosphate  (cytosol)
   Genes: (unknown gene and OEA_RS17455) or OEA_RS07885
   MetaNetX MNXR4173